Serpina1
Organism: Rattus norvegicus (translated from human by orthology)
Evidence: text mining, prediction, high-throughput screens or automatic expansion of pathway diagrams; not curated as such by hand
Identifier: A0A0G2JZ73

Text-mined or predicted regulation:
1. Sp1 (Transcription factor Sp1) represses transcription of Serpina1 [ENCODE-distal, ExTRI, GEREDB, RegNetwork, TRED, DoRothEA confidence D; PMID 11481261, 11967987, 19758310, 8557630, 9545340]
2. Hnf1b (Hepatocyte nuclear factor 1-beta) induces transcription of Serpina1 [ExTRI; PMID 10330009, 3263567]
3. Nfe2l2 (Nuclear factor erythroid 2-related factor 2) induces transcription of Serpina1 [ExTRI; PMID 12023900, 19282378]
4. Klf6 (Krueppel-like factor 6) represses transcription of Serpina1 [ExTRI, GEREDB; PMID 16431954]
5. Nkrf induces transcription of Serpina1 [ExTRI; PMID 19282378]
6. Onecut1 induces transcription of Serpina1 [ExTRI; PMID 17526725]
7. Tbx15 induces transcription of Serpina1 [ExTRI; PMID 2835657]
8. Transcription factors without a cited paper, each regulates transcription of Serpina1: A0A8I5ZMQ8 [ENCODE-distal, PAZAR, DoRothEA confidence D]; A6IXY6, A6K7B1, Ep300 [ENCODE-distal, ENCODE-proximal]; A6JX14, Atf3, Atf4, Cebpd, Cux1, Etv4, Nr2f6, Zfp658 [ReMap, DoRothEA confidence D]; A6KID6, Cebpb, E2f6, Fosl2, Gata2, Jun, Jund, Maff, Myc, Rad21, Rxra, Sin3a, Tal1, Tbp, Tcf12 [ENCODE-distal]; Egr1, Tfap2c [PAZAR, DoRothEA confidence D]; Esr1 [ENCODE-proximal, PAZAR, DoRothEA confidence D]; Foxa1 [ENCODE-distal, ENCODE-proximal, PAZAR, DoRothEA confidence D]; Sox13 [JASPAR, ReMap, DoRothEA confidence C]